# Alanine, aspartate and glutamate metabolism - Paramicrobacterium salitolerans CJ85
KEGG pathway psae00250
Organism: Paramicrobacterium salitolerans CJ85
The steps and any description are KEGG's general ones. This genome's genes are matched to them by orthology.
Only part of this genome's gene assignments is listed here.
Class: Metabolism > Amino acid metabolism

Reactions
  L-Aspartate => Fumarate. L-Aspartate <=> Fumarate + Ammonia (R00490, EC 4.3.1.1). Catalysed by aspartate ammonia-lyase: ACSAGD_08185.
  L-Aspartate => N-(L-Arginino)succinate. ATP + L-Citrulline + L-Aspartate <=> AMP + Diphosphate + N-(L-Arginino)succinate (R01954, EC 6.3.4.5). Catalysed by argininosuccinate synthase: argG (ACSAGD_11590).
